Organism: Rhodovulum euryhalinum. Proteins placed by automatic annotation (unreviewed entries).

Sub-pathway: dTMP from thymine
Step 1 of 2: thymidine phosphorylase (EC 2.4.2.4); pyrimidine-nucleoside phosphorylase (EC 2.4.2.2). Genes: deoA (EV655_103119, A0A4V2SAY1)
  thymidine + phosphate = 2-deoxy-alpha-D-ribose 1-phosphate + thymine [RHEA:16037]

Pathway: dTMP biosynthesis via salvage pathway (pyrimidine metabolism) in Rhodovulum euryhalinum.
